Target: Otulin
Organism: Rattus norvegicus (translated from human by orthology)
Identifier: B0BMY6

Regulation collected from pathway and interaction resources:
1. Abl1 acts on Otulin [PhosphoSite, Sparser; PMID 24726323, 24726327, 32770022]
2. A0A0G2JSI8 regulates transcription of Otulin [HTRIdb; PMID 20610535]
3. Foxp3 regulates transcription of Otulin [HTRIdb; PMID 20554955]
4. Binding partners, no direction known: A0A8I6A2Y9 [BioGRID, ELM, HINT, InnateDB, LMPID, Lit-BM-17; PMID 34545182, 24726323, 24726327, 27591049, 28244869, 24461064, 23708998, 26670046, 28189684]; A6HG06 [HPRD, SPIKE; PMID 16189514, 17145710]; Dazap2 [HuRI, IntAct; PMID 25416956, 32296183]